Pathway: Glycerolipid metabolism - Cellulosilyticum sp. WCF-2
KEGG pathway cew00561
Organism: Cellulosilyticum sp. WCF-2 (Prokaryotes > Bacteria > Clostridia > Cellulosilyticum)
Derived from the reference map by orthology, which does not show that the pathway is active here.
Class: Metabolism > Lipid metabolism

Reactions
1-Acyl-sn-glycerol 3-phosphate => Phosphatidate. Phosphatidate + CoA <=> 1-Acyl-sn-glycerol 3-phosphate + Acyl-CoA (R02241, EC 2.3.1.51). Catalysed by 1-acyl-sn-glycerol-3-phosphate acyltransferase: EKH84_13000, EKH84_13805, EKH84_21740.
Glycerol => sn-Glycerol 3-phosphate. ATP + Glycerol <=> ADP + sn-Glycerol 3-phosphate (R00847, EC 2.7.1.30). Catalysed by glycerol kinase: glpK (EKH84_05655).
Acyl phosphate + sn-Glycerol 3-phosphate => 1-Acyl-sn-glycerol 3-phosphate. Acyl phosphate + sn-Glycerol 3-phosphate <=> 1-Acyl-sn-glycerol 3-phosphate + Orthophosphate (R12241, EC 2.3.1.275). Catalysed by acyl phosphate:glycerol-3-phosphate acyltransferase: EKH84_12075, plsY (EKH84_14130).
Diglucosyldiacylglycerol => Glycerophosphoglycoglycerolipid. Phosphatidylglycerol + Diglucosyldiacylglycerol <=> 1,2-Diacyl-sn-glycerol + Glycerophosphoglycoglycerolipid (R05081, EC 2.7.8.20). Catalysed by lipoteichoic acid synthase: EKH84_18375.
Digalactosyl-diacylglycerol => 1,2-Diacyl-3-beta-D-galactosyl-sn-glycerol. Digalactosyl-diacylglycerol + H2O <=> 1,2-Diacyl-3-beta-D-galactosyl-sn-glycerol + D-Galactose (R04470, EC 3.2.1.22). Catalysed by alpha-galactosidase: EKH84_19655, EKH84_20060, EKH84_20065.
1,2-Diacyl-sn-glycerol => 1,2-Diacyl-3-alpha-D-glucosyl-sn-glycerol. UDP-glucose + 1,2-Diacyl-sn-glycerol <=> UDP + 1,2-Diacyl-3-alpha-D-glucosyl-sn-glycerol (R10850, EC 2.4.1.337). Catalysed by 1,2-diacylglycerol 3-alpha-glucosyltransferase: EKH84_03935, EKH84_13115.
alpha-Kojibiosyldiacylglycerol => Glycerophosphoglycoglycerolipid. Phosphatidylglycerol + alpha-Kojibiosyldiacylglycerol <=> 1,2-Diacyl-sn-glycerol + Glycerophosphoglycoglycerolipid (R10849, EC 2.7.8.20). Catalysed by lipoteichoic acid synthase: EKH84_18375.
D-Glyceraldehyde <=> D-Glycerate. D-Glyceraldehyde + NAD+ + H2O <=> D-Glycerate + NADH + H+ (R01752, EC 1.2.1.3). Catalysed by aldehyde dehydrogenase (NAD+): EKH84_13050.
D-Glycerate => 2-Phospho-D-glycerate. D-Glycerate + ATP <=> 2-Phospho-D-glycerate + ADP (R08572, EC 2.7.1.165). Catalysed by glycerate 2-kinase: EKH84_04620.
Acyl-[acyl-carrier protein] => Acyl phosphate. Acyl-[acyl-carrier protein] + Orthophosphate <=> Acyl phosphate + Acyl-carrier protein (R12240, EC 2.3.1.274). Catalysed by phosphate acyltransferase: plsX (EKH84_14240).
